# Cell cycle > organelle machineries > DNA replication > genome stability maintenance

Organism: Arabidopsis thaliana
Source: MapMan bin assignment (Mercator4 X4, Ensembl Plants 39)

Cell cycle > organelle machineries > DNA replication > genome stability maintenance > RecA-type recombinase (3):
- AT3G32920 (P-loop containing nucleoside triphosphate hydrolases superfamily protein)
- RECA1 (recA DNA recombination family protein)
- RECA3 (RECA homolog 3)

Cell cycle > organelle machineries > DNA replication > genome stability maintenance > RecX RecA-activity modulator (1):
AT3G13226

Cell cycle > organelle machineries > DNA replication > genome stability maintenance > MSH1 factor (1):
MSH1

Identifier: 13.5.1.8
Parent bin: Cell cycle > organelle machineries > DNA replication
Child terms with annotated genes: Cell cycle > organelle machineries > DNA replication > genome stability maintenance > RecA-type recombinase (3); Cell cycle > organelle machineries > DNA replication > genome stability maintenance > RecX RecA-activity modulator (1); Cell cycle > organelle machineries > DNA replication > genome stability maintenance > MSH1 factor (1)
